Organism: Danio rerio

Inferred computationally, by protein orthology, from the curated human pathway; names of forms and residue numbers follow that pathway's proteins.

Steps (the source gives no order):

1. CHRM1,3,5 bind CHRM1,3,5 antagonists
Inputs: CHRM1,3,5 antagonists [extracellular region] + CHRM1,3,5 [plasma membrane]
Outputs: CHRM1,3,5:CHRM1,3,5 antagonists [plasma membrane]
Where:
  CHRM1,3,5 antagonists = any of YM-905, GSK573719A, mepenzolate, KABI-2234, hyoscine, TD4208, atropine, UK-88525, Endep®, clidinium, BA-679-BR, ipratropium, oxybutynin, NMS, AHR-504, pirenzepine, biperiden, propantheline, dosulepin, LAS W-330
  YM-905 = solifenacin [Guide to Pharmacology:7483]
  GSK573719A = umeclidinium [Guide to Pharmacology:7354]
  mepenzolate = mepenzolic acid [Guide to Pharmacology:10470]
  KABI-2234 = tolterodine [Guide to Pharmacology:360]
  hyoscine = scopolamine [Guide to Pharmacology:330]
  TD4208 = revefenacin [Guide to Pharmacology:10129]
  atropine = atropine [Guide to Pharmacology:320]
  UK-88525 = darifenacin [Guide to Pharmacology:321]
  Endep® = amitriptyline [Guide to Pharmacology:200]
  clidinium = clidinium [Guide to Pharmacology:366]
  BA-679-BR = tiotropium [Guide to Pharmacology:367]
  ipratropium = ipratropium [Guide to Pharmacology:325]
  oxybutynin = oxybutynin [Guide to Pharmacology:359]
  NMS = N-methyl scopolamine [Guide to Pharmacology:316]
  AHR-504 = glycopyrrolate [Guide to Pharmacology:7459]
  pirenzepine = pirenzepine [Guide to Pharmacology:328]
  biperiden = biperiden [Guide to Pharmacology:7128]
  propantheline = propantheline [Guide to Pharmacology:329]
  dosulepin = dosulepin [Guide to Pharmacology:7549]
  LAS W-330 = aclidinium [Guide to Pharmacology:7449]
  CHRM1,3,5 = any of chrm5a, chrm3a
  CHRM1,3,5:CHRM1,3,5 antagonists = complex of CHRM1,3,5 antagonists, CHRM1,3,5
PMID: 9647869, 25502048, 24839481, 22222704, 16250841, 1346637, 32007426, 1994002, 24587893, 8097411, 22222706, 28327676, 29715053, 30825602

2. CHRM2,4 bind acetylcholine
Inputs: CHRM2,CHRM4 [plasma membrane] + AcCho [extracellular region]
Outputs: CHRM2,CHRM4:AcCho [plasma membrane]
Where:
  CHRM2,CHRM4 = any of chrm2a, chrm4a
  AcCho = acetylcholine
  CHRM2,CHRM4:AcCho = complex of CHRM2,CHRM4, AcCho
PMID: 3443095, 8925880

3. CHRM1,3,5 bind acetylcholine
Inputs: AcCho [extracellular region] + CHRM1,3,5 [plasma membrane]
Outputs: CHRM1,3,5:AcCho [plasma membrane]
Where:
  CHRM1,3,5:AcCho = complex of AcCho, CHRM1,3,5
PMID: 3443095, 3272174, 8925880

4. CHRM2 binds CHRM2 antagonists
Inputs: CHRM2 antagonists [extracellular region] + chrm2a [plasma membrane]
Outputs: CHRM2:CHRM2 antagonists [plasma membrane]
Where:
  CHRM2 antagonists = any of atropine, ipratropium, dicyclomine, diphenhydramine, hyoscyamine
  dicyclomine = dicyclomine [Guide to Pharmacology:355]
  diphenhydramine = diphenhydramine [Guide to Pharmacology:1224]
  hyoscyamine = hyoscyamine [PubChem Compound:154417]
  CHRM2:CHRM2 antagonists = complex of CHRM2 antagonists, chrm2a
PMID: 9647869, 5497851

5. CHRM4 binds CHRM4 antagonists
Inputs: chrm4a [plasma membrane] + CHRM4 antagonists [extracellular region]
Outputs: CHRM4:CHRM4 antagonists [plasma membrane]
Where:
  CHRM4 antagonists = any of tropicamide, dicyclomine, oxyphenonium
  tropicamide = tropicamide [Guide to Pharmacology:7319]
  oxyphenonium = oxyphenonium [Guide to Pharmacology:7257]
  CHRM4:CHRM4 antagonists = complex of chrm4a, CHRM4 antagonists
PMID: 9647869, 31211471

Genes (4): chrm2a, chrm3a, chrm4a, chrm5a

Pathway: Muscarinic acetylcholine receptors
Reactome R-DRE-390648

Part of: Amine ligand-binding receptors

PMID: 9647869, 17073660